Protein glycosylation in Thermasporomyces composti

Class: Protein modification. Proteins placed by automatic annotation (unreviewed entries).

Other members. Genes: DFJ64_1139 (A0A3D9V2L6)
